L-asparagine biosynthesis in Spheniscus mendiculus

Class: Amino-acid biosynthesis. Proteins placed by automatic annotation (unreviewed entries).

Sub-pathway: L-asparagine from L-aspartate (L-Gln route)
Step 1 of 1: asparagine synthase (glutamine-hydrolyzing) (EC 6.3.5.4). Genes: ASNS (FQV24_0007217, A0A8J4IF20)
  L-aspartate + L-glutamine + ATP + H2O = L-asparagine + L-glutamate + AMP + diphosphate + H(+) [RHEA:12228]
